L-arginine degradation via ADI pathway in Vibrio ouci

Class: Amino-acid degradation. Proteins placed by automatic annotation (unreviewed entries).

Sub-pathway: carbamoyl phosphate from L-arginine
Step 1 of 2: arginine deiminase (EC 3.5.3.6). Genes: arcA (ELS82_08045, A0A4Y8WGV1), arcA (ELS82_03580, A0A4Y8WK37)
  L-arginine + H2O = L-citrulline + NH4(+) [RHEA:19597]
